# Mycolic acid biosynthesis - Neptunomonas japonica
KEGG pathway njp00074
Organism: Neptunomonas japonica (Prokaryotes > Bacteria > other Gammaproteobacteria > Neptunomonas)
The steps and any description are KEGG's general ones. This genome's genes are matched to them by orthology.
Only part of this genome's gene assignments is listed here.
Class: Metabolism > Lipid metabolism

## Reactions
  Malonyl-CoA + Acyl-carrier protein => Malonyl-[acyl-carrier protein]. Malonyl-CoA + Acyl-carrier protein <=> CoA + Malonyl-[acyl-carrier protein] (R01626, EC 2.3.1.39). Catalysed by [acyl-carrier-protein] S-malonyltransferase: fabD (NEJAP_1352).
  Apo-[acyl-carrier protein] => Acyl-carrier protein. CoA + Apo-[acyl-carrier protein] <=> Adenosine 3',5'-bisphosphate + Acyl-carrier protein (R01625, EC 2.7.8.7). Catalysed by holo-[acyl-carrier protein] synthase: acpS (NEJAP_3015).
